Oxidative phosphorylation in Marinobacter zhejiangensis

Class: Energy metabolism. Proteins placed by automatic annotation (unreviewed entries).

Member: cytochrome-c oxidase (EC 7.1.1.9). Genes: SAMN04487963_0652 (A0A1I4LTS7), SAMN04487963_2739 (A0A1I4RFV4)
  4 Fe(II)-[cytochrome c] + O2 + 8 H(+)(in) = 4 Fe(III)-[cytochrome c] + 2 H2O + 4 H(+)(out) [RHEA:11436]
Other members. Genes: SAMN04487963_2736 (A0A1I4RFV2)
